Pseudomonas sp. St29
====================

Carbohydrate-active enzymes of this genome, by CAZy family (locus or protein name [GenBank protein]).
Taxonomy ID: 1500687
Lineage: cellular organisms; Bacteria; Pseudomonadati; Pseudomonadota; Gammaproteobacteria; Pseudomonadales; Pseudomonadaceae; Pseudomonas; unclassified Pseudomonas
Glycoside Hydrolases (GH) in 38 proteins; GlycosylTransferases (GT) in 40 proteins; Polysaccharide Lyases (PL) in 2 proteins; Carbohydrate Esterases (CE) in 5 proteins; Auxiliary Activitys (AA) in 3 proteins; Carbohydrate-Binding Modules (CBM) in 15 proteins

GH3
  PST29_2065 [BAQ79954.1]
  PST29_1405 (BglX) [BAQ79294.1]
GH13
  PST29_4913 (TreC) [BAQ82802.1]
  PST29_3290 [BAQ81179.1]
  PST29_3301 [BAQ81190.1]
  PST29_3300 [BAQ81189.1]
GH17
  PST29_1767 [BAQ79656.1]
GH17+GT2
  PST29_1188 [BAQ79077.1]
GH18
  PST29_1249 [BAQ79138.1]
GH18+CBM12
  PST29_2140 (ChiC) [BAQ80029.1]
GH19
  PST29_3391 [BAQ81280.1]
  PST29_1282 [BAQ79171.1]
  PST29_4894 (I1a_005154) [BAQ82783.1]
GH23
  PST29_1090 [BAQ78979.1]
  PST29_2048 [BAQ79937.1]
  PST29_4332 [BAQ82221.1]
GH23+CBM50+CBM50+CBM50
  PST29_2887 [BAQ80776.1]
GH32
  PST29_2948 (ScrB) [BAQ80837.1]
GH33
  PST29_3928 [BAQ81817.1]
GH50
  PST29_1333 [BAQ79222.1]
GH73
  PST29_1676 (FlgJ) [BAQ79565.1]
GH77
  PST29_3289 (MalQ) [BAQ81178.1]
GH102
  PST29_5724 [BAQ83613.1]
GH103
  PST29_5404 [BAQ83293.1]
  PST29_5397 [BAQ83286.1]
GH166+CE21
  PST29_3077 (PelA) [BAQ80966.1]
GH186
  PST29_0410 (MdoG) [BAQ78299.1]
  PST29_1138 (MdoD) [BAQ79027.1]
GHnc
  PST29_3786 (Pfl_3671) [BAQ81675.1]
  PST29_4892 (Cfu_4279) (fragment) [BAQ82781.1]
  PST29_1851 [BAQ79740.1]
  PST29_5403 [BAQ83292.1]
GT2
  PST29_3187 [BAQ81076.1]
  PST29_0411 [BAQ78300.1]
  PST29_0163 [BAQ78052.1]
  PST29_1047 [BAQ78936.1]
  PST29_0476 [BAQ78365.1]
  PST29_3143 [BAQ81032.1]
  PST29_3296 [BAQ81185.1]
  PST29_3186 [BAQ81075.1]
GT2+GT2
  PST29_1679 [BAQ79568.1]
GT2+GT2+GT2
  PST29_1687 [BAQ79576.1]
GT4
  PST29_3082 (PelF) [BAQ80971.1]
  PST29_0961 [BAQ78850.1]
  PST29_3184 [BAQ81073.1]
  PST29_0811 (Mgr_3522) [BAQ78700.1]
  PST29_0516 [BAQ78405.1]
  PST29_4366 (PglA) [BAQ82255.1]
  PST29_0526 [BAQ78415.1]
  PST29_0522 [BAQ78411.1]
GT5
  PST29_3287 (GlgA) [BAQ81176.1]
GT9
  PST29_0514 [BAQ78403.1]
  PST29_0515 [BAQ78404.1]
GT19
  PST29_1211 (LpxB) [BAQ79100.1]
GT26
  PST29_0822 (RffM) [BAQ78711.1]
GT28
  PST29_5044 (MurG) [BAQ82933.1]
GT30
  PST29_0538 [BAQ78427.1]
GT35
  PST29_0387 [BAQ78276.1]
GT51
  PST29_0441 [BAQ78330.1]
  PST29_5805 (MtgA) [BAQ83694.1]
  PST29_5221 [BAQ83110.1]
GT83
  PST29_3146 (Arnt_1) [BAQ81035.1]
  PST29_4524 (Arnt_2) [BAQ82413.1]
GT84+GH189+GH94
  PST29_4123 (NdvB) [BAQ82012.1]
GT104
  PST29_4311 [BAQ82200.1]
GT119
  PST29_5045 (FtsW) [BAQ82934.1]
  PST29_5405 [BAQ83294.1]
GT121
  PST29_0528 [BAQ78417.1]
  PST29_3185 [BAQ81074.1]
GTnc
  PST29_1691 (PseG) [BAQ79580.1]
  PST29_2933 [BAQ80822.1]
PL5
  PST29_1041 (AlgL) [BAQ78930.1]
PL7
  PST29_5712 [BAQ83601.1]
CE4
  PST29_4434 [BAQ82323.1]
CE4+GH153
  PST29_0162 (PgaB) [BAQ78051.1]
CE9
  PST29_1096 (NagA) [BAQ78985.1]
CE11
  PST29_5038 (LpxC) [BAQ82927.1]
AA10
  PST29_2139 [BAQ80028.1]
AA10+CBM73
  PST29_3856 [BAQ81745.1]
  PST29_3857 [BAQ81746.1]
CBM32+CBM5
  PST29_5360 [BAQ83249.1]
CBM32+CBM5+CBM5
  PST29_5361 (Pspa7_4057) [BAQ83250.1]
CBM48+GH13
  PST29_3299 (GlgB) [BAQ81188.1]
  PST29_3292 (GlgX) [BAQ81181.1]
  PST29_3288 [BAQ81177.1]
CBM50
  PST29_3048 [BAQ80937.1]
  PST29_0565 [BAQ78454.1]
  PST29_0306 [BAQ78195.1]
  PST29_1228 [BAQ79117.1]